Clusters of the STRING functional association network
Organism: Coxiella burnetii RSA 493
Each line gives the genes, then the name.

sucD, sucC, sdhB, sdhA, sdhD, sdhC -> Succinate dehydrogenase activity, and CoA-ligase
fumC, icd, CBU_1204, mdh, gltA, acnA -> Tricarboxylic acid cycle
rpiA, kdgK, CBU_1274, rspA, CBU_1276, eda, CBU_1278, CBU_1279a, exoD, rpe -> Mixed, incl. Pentose-phosphate shunt, non-oxidative branch, and Enolase-like, N-terminal
rpiA, kdgK, rspA, eda, rpe -> Pentose-phosphate shunt, non-oxidative branch, and Enolase-like, N-terminal
CBU_1274, CBU_1276, CBU_1278, CBU_1279a, exoD -> Mixed, incl. Enoyl-(Acyl carrier protein) reductase, and AhpC/TSA family
aroE, sda, pepN, CBU_0362, aspB, serC, aroA, CBU_0572, dapE, dapD, CBU_0668, CBU_0669, asnB-1, asnB-2, aroC, asd, CBU_0984, CBU_1051, trpE, trpC, trpBF, trpA, dapA, pabB, dapB, CBU_1730, CBU_1732, pabA, CBU_1874, gshB, aroK, aroB, dapF, CBU_2024, metC, metK, ahcY, metE, aroD -> Cellular amino acid biosynthetic process, and Glutathione metabolism
aroE, sda, pepN, aspB, serC, aroA, CBU_0572, asnB-1, asnB-2, aroC, CBU_0984, CBU_1051, trpE, trpC, trpBF, trpA, pabB, CBU_1730, CBU_1732, pabA, CBU_1874, gshB, aroK, aroB, CBU_2024, metC, metK, ahcY, metE, aroD -> Aromatic amino acid family metabolic process, and Cysteine and methionine metabolism
aroE, aspB, aroA, asnB-1, asnB-2, aroC, CBU_0984, CBU_1051, trpE, trpC, trpBF, trpA, pabB, pabA, aroK, aroB, aroD -> Aromatic amino acid family metabolic process, and Asparagine synthase
aroE, aroA, aroC, trpE, trpC, trpBF, trpA, pabB, pabA, aroK, aroB, aroD -> Aromatic amino acid family metabolic process
trpE, trpC, trpBF, trpA, pabA -> Tryptophan metabolic process
aroE, aroA, aroC, aroK, aroB, aroD -> Chorismate biosynthetic process
aspB, asnB-1, asnB-2, CBU_0984, CBU_1051 -> Asparagine synthase, and NAD+ binding
CBU_2024, metC, metK, ahcY, metE -> Cysteine biosynthetic process, and S-adenosylmethionine metabolic process
dapE, dapD, asd, dapA, dapB, dapF -> Lysine biosynthesis
CBU_0110a, CBU_0110, kbl, tdh, coaE, coaA, coaD, mviN, ribF, panD, panC, panB, CBU_0425, bioC.1, ribD, ribE, ribA, ribH, CBU_0649, coaBC, CBU_0924, CBU_0925, pdxH, CBU_0929, CBU_0930, bioD, bioC.2, bioH, bioF, bioB, bioA, CBU_1010, thiL, nusB, nrdR, pdxJ, pdxB -> Mixed, incl. Vitamin metabolic process, and Coenzyme A biosynthesis
coaE, coaA, coaD, mviN, ribF, panD, panC, panB, CBU_0425, ribD, ribE, ribA, ribH, CBU_0649, coaBC, CBU_0924, CBU_0925, pdxH, CBU_0929, CBU_0930, thiL, nusB, nrdR, pdxJ, pdxB -> Vitamin metabolic process, and Coenzyme A biosynthesis
coaE, coaA, coaD, mviN, ribF, panD, panC, panB, CBU_0425, ribD, ribE, ribA, ribH, CBU_0649, coaBC, thiL, nusB, nrdR -> Pantothenate and CoA biosynthesis, and Riboflavin metabolism
mviN, ribF, ribD, ribE, ribA, ribH, CBU_0649, thiL, nusB, nrdR -> Riboflavin metabolism, and NusB family
ribD, ribE, ribA, ribH, CBU_0649 -> Riboflavin metabolism
coaE, coaA, coaD, panD, panC, panB, CBU_0425, coaBC -> Pantothenate and CoA biosynthesis
CBU_0924, CBU_0925, pdxH, CBU_0929, CBU_0930, pdxJ, pdxB -> Mixed, incl. Vitamin B6 metabolism, and Transglycosylase SLT domain
CBU_0110a, CBU_0110, kbl, tdh, bioC.1, bioD, bioC.2, bioH, bioF, bioB, bioA, CBU_1010 -> Biotin metabolic process, and Threonine catabolic process
bioD, bioC.2, bioH, bioF, bioB, bioA -> Biotin metabolic process
CBU_0065, gloB, thiC, CBU_0331, thiS, thiG, thiDE, CBU_0335, CBU_0876, CBU_0888, dsbA, CBU_0890, CBU_0891, truA, dedE, CBU_0898, CBU_1331, CBU_1332a, CBU_1333, CBU_1907, CBU_1908, com1 -> Mixed, incl. Thiamine diphosphate metabolic process, and Metallo-beta-lactamase
CBU_0065, gloB, thiC, CBU_0331, thiS, thiG, thiDE, CBU_0335, CBU_0876, CBU_0888, dsbA, CBU_0890, CBU_0891, truA, dedE, CBU_0898, com1 -> Mixed, incl. Thiamine diphosphate metabolic process, and Metallo-beta-lactamase
CBU_0065, gloB, thiC, CBU_0331, thiS, thiG, thiDE, CBU_0335, CBU_0876, CBU_0890 -> Thiamine diphosphate metabolic process, and Metallo-beta-lactamase
thiC, CBU_0331, thiS, thiG, thiDE -> Thiamine diphosphate metabolic process
tufA, rplK, rplA, rplJ, rplL, rpsL, rpsG, fusA, tuf-2, rpsJ, rplC, rplD, rplW, rplB, rpsS, rplV, rpsC, rplP, rpmC, rpsQ, rplN, rplX, rplE, rpsN, rpsH, rplF, rplR, rpsE, rpmD, rplO, rpsM, rpsK, rpsD, rpoA, rplQ, rpmG, rpmB, rplU, rpmA, rpsT, rplS, rpsP, rpmF, rpsA, tig, rpsO, rpsF, rpsR, rplI, rpmE, rplT, rpmI, rrf, tsf, rpsB, rpsU, rpsI, rplM, rplY, rpmJ -> Ribosome
CBU_0888, dsbA, CBU_0891, truA, com1 -> Mixed, incl. Thioredoxin, and tRNA pseudouridine synthesis
CBU_0029, CBU_0095a, clS, pssA, CBU_0098a, CBU_0098b, sixA, CBU_0100, ispB, CBU_0489, plsX, CBU_0642, glpD, gplK, CBU_0968, pgsA, CBU_1184, plsY, CBU_1255, CBU_1376, CBU_1380, cdsA, uppS, gpsA, grxC, CBU_1521, CBU_1522, psd -> Mixed, incl. Glycerophospholipid metabolism, and Prenyltransferase activity
CBU_0029, ispB, plsX, CBU_0642, glpD, gplK, CBU_0968, pgsA, CBU_1184, plsY, CBU_1255, CBU_1376, CBU_1380, cdsA, uppS, gpsA, grxC, CBU_1521, CBU_1522 -> Glycerophospholipid metabolism, and Prenyltransferase activity
CBU_0029, plsX, CBU_0642, glpD, gplK, CBU_0968, CBU_1184, plsY, gpsA, grxC, CBU_1521, CBU_1522 -> Mixed, incl. Glycerolipid metabolism, and glycerol-3-phosphate catabolic process
plsX, CBU_0642, glpD, gplK, plsY, gpsA -> Alditol phosphate metabolic process, and Phospholipid metabolism
rplK, rplA, rplJ, rplL, rpsL, rpsG, fusA, rpsJ, rplC, rplD, rplW, rplB, rpsS, rplV, rpsC, rplP, rpmC, rpsQ, rplN, rplX, rplE, rpsN, rpsH, rplF, rplR, rpsE, rpmD, rplO, rpsM, rpsK, rpsD, rpoA, rplQ, rpmG, rpmB, rplU, rpmA, rpsT, rplS, rpsP, rpmF, rpsO, rpsF, rpsR, rplI, rpmE, rplT, rpmI, rpsB, rpsU, rpsI, rplM, rplY, rpmJ -> Ribosome
ispB, pgsA, CBU_1255, CBU_1376, cdsA, uppS -> Prenyltransferase activity, and PDZ domain 6
rplK, rplA, rplJ, rplL, rpsL, rpsG, fusA, rpsJ, rplC, rplD, rplW, rplB, rpsS, rplV, rpsC, rplP, rpmC, rpsQ, rplN, rplX, rplE, rpsN, rpsH, rplF, rplR, rpsE, rpmD, rplO, rpsM, rpsK, rpsD, rpoA, rplQ, rplU, rpmA, rplS, rpsP, rpmF, rpsO, rpsF, rpsR, rplI, rplT, rpsB, rpsI, rplM, rplY, rpmJ -> Ribosome
CBU_0095a, clS, CBU_0098a, CBU_0098b, sixA, CBU_0100 -> Mixed, incl. Regulation of signaling, and Phospholipase D-like domain
rplK, rplA, rplJ, rplL, rpsL, rpsG, fusA, rpsJ, rplC, rplD, rplW, rplB, rpsS, rplV, rpsC, rplP, rpmC, rpsQ, rplN, rplX, rplE, rpsN, rpsH, rplF, rplR, rpsE, rpmD, rplO, rpsM, rplU, rpmA, rplS, rpsP, rpmF, rpsO, rpsF, rpsR, rplI, rplT, rpsB, rpsI, rplM, rpmJ -> Ribosome
nadC, nadB, nadD, CBU_0585, glpE, nadA, CBU_0589, CBU_0590, CBU_0591, nadE, CBU_0954, vapC, CBU_1295, nadK, recN, CBU_1728, pntAA, pntAB, pntB -> Mixed, incl. Nicotinate and nicotinamide metabolism, and PIN domain
nadD, nadE, CBU_0954, pntAA, pntAB, pntB -> NAD(P)+ transhydrogenase activity, and NAD biosynthetic process
